Organism: Aliidiomarina sanyensis. Proteins placed by automatic annotation (unreviewed entries).

Sub-pathway: sulfite from sulfate
Step 1 of 3: sulfate adenylyltransferase (EC 2.7.7.4); adenylyl-sulfate kinase (EC 2.7.1.25). Genes: cysC (CWE11_04915, A0A432WNT6)
  sulfate + ATP + H(+) = adenosine 5'-phosphosulfate + diphosphate [RHEA:18133]
  adenosine 5'-phosphosulfate + ATP = 3'-phosphoadenylyl sulfate + ADP + H(+) [RHEA:24152]

Pathway: hydrogen sulfide biosynthesis (sulfur metabolism) in Aliidiomarina sanyensis.
